AMP biosynthesis via de novo pathway in Thermococcus celericrescens

Class: Purine metabolism. Proteins placed by automatic annotation (unreviewed entries).

Sub-pathway: AMP from IMP
Step 1 of 2: adenylosuccinate synthase (EC 6.3.4.4). Genes: purA (APY94_02460, A0A100XZ73)
  IMP + L-aspartate + GTP = N(6)-(1,2-dicarboxyethyl)-AMP + GDP + phosphate + 2 H(+) [RHEA:15753]
Step 2 of 2: adenylosuccinate lyase (EC 4.3.2.2). Genes: APY94_00830 (A0A100XZV5)
  (2S)-2-[5-amino-1-(5-phospho-beta-D-ribosyl)imidazole-4-carboxamido]succinate = 5-amino-1-(5-phospho-beta-D-ribosyl)imidazole-4-carboxamide + fumarate [RHEA:23920]
  N(6)-(1,2-dicarboxyethyl)-AMP = fumarate + AMP [RHEA:16853]
